Gut microbiome atlas model msp_0173: Drug metabolism - other enzymes
Organism: Christensenellaceae bacterium Phil1 & [Clostridium] sp. CAG:226 (metagenomic species pangenome msp_0173)
12 reactions.
The model file names no subsystems; reactions are grouped by the subsystem or pathway that their identifiers have in BiGG, VMH, KEGG or MetaCyc, so a group may be only a fragment of its pathway.

reaction | equation | compartment | EC | gene rule | PMID
5'-deoxy-5-fluorocytidine aminohydrolase | NH3 + Doxifluridine -> H2O + H+ + 5'-Deoxy-5-fluorocytidine | cytosol | 3.5.4.5 | - | -
5,6-dihydro-5-fluorouracil amidohydrolase | H2O + 5-Fluorodihydrouracil -> H+ + 2-Fluoro-3-ureidopropionic acid | cytosol | 3.5.2.2 | - | -
5-fluorouridine:phosphate alpha-D-ribosyltransferase | Ribose 1-phosphate + 5-FU <-> Phosphate + H+ + 5-Fluorouridine | cytosol | 2.4.2.3 | - | -
ATP:5-fluorouridine 5'-phosphotransferase | ATP + 5-Fluorouridine <-> ADP + 5-Fluorouridine monophosphate | cytosol | 2.7.1.48 | - | -
5-fluorouridine monophosphate:diphosphate | PRPP + 5-FU -> PPi + 5-Fluorouridine monophosphate | cytosol | 2.4.2.10 | - | -
ATP:5-fluorodeoxyuridine 5'-phosphotransferase | ATP + Floxuridine -> ADP + 5-Fluorodeoxyuridine monophosphate | cytosol | 2.7.1.21 | - | -
6-thioinosine 5'-monophosphate:diphosphate | PRPP + Mercaptopurine <-> PPi + 6-Thioinosine 5'-monophosphate | cytosol | 2.4.2.8 | - | -
6-thioinosine 5'-monophosphate:NAD+ oxidoreductase | H2O + NAD + 6-Thioinosine 5'-monophosphate <-> NADH + H+ + 6-Thioxanthine 5'-monophosphate | cytosol | 1.1.1.205 | - | -
6-methylthiopurine 5'-monophosphate ribonucleotide:diphosphate | PRPP + 6-Methylmercaptopurine -> PPi + 6-Methylthioinosine-5'-monophosphate | cytosol | 2.4.2.8 | - | -
6-thioguanosine monophosphate:diphosphate | PRPP + Thioguanine <-> PPi + 6-Thioguanosine monophosphate | cytosol | 2.4.2.8 | - | -
6-thioxanthine 5'-monophosphate:L-glutamine amido-ligase | PPi + AMP + L-Glutamate + H+ + 6-Thioguanosine monophosphate -> H2O + ATP + L-Glutamine + 6-Thioxanthine 5'-monophosphate | cytosol | 6.3.5.2 | - | -
SN38 glucuronide glucuronosohydrolase | H2O + SN-38G -> Glucuronate + SN-38 | cytosol | 3.2.1.31 | - | -